EMBL GEMs Tepidibacter thalassicus DSM 15285: Transport
Organism: Tepidibacter thalassicus DSM 15285
57 reactions and 44 genes.
The model file names no subsystems; reactions are grouped by the subsystem or pathway that their identifiers have in BiGG, VMH, KEGG or MetaCyc, so a group may be only a fragment of its pathway.

1. 3  AMP transport inout via proton symport
   3'-AMP [extracellular space] + H+ [extracellular space] <-> H+ [cytosol] + 3'-AMP [cytosol]

2. 3  CMP transport in via proton symport
   3'-cmp [extracellular space] + H+ [extracellular space] <-> H+ [cytosol] + 3'-cmp [cytosol]

3. Guanosine 3  phsophate transport inout via proton symport
   3'-GMP [extracellular space] + H+ [extracellular space] <-> H+ [cytosol] + 3'-GMP [cytosol]

4. 5 Methylthio D ribose transport inout via proton symport
   5-Methylthio-D-ribose [extracellular space] + H+ [extracellular space] <-> 5-Methylthio-D-ribose [cytosol] + H+ [cytosol]

5. N-Acetyl-D-glucosamine transport via PEP:Pyr PTS
   Phosphoenolpyruvate [cytosol] + N-Acetyl-D-glucosamine [extracellular space] -> N-Acetyl-D-glucosamine 6-phosphate [cytosol] + Pyruvate [cytosol]
   Genes: WP_072723434.1 and WP_072724120.1 and WP_072724122.1

6. L aspartate reversible transport via proton symport
   L-Aspartate [extracellular space] + H+ [extracellular space] <-> L-Aspartate [cytosol] + H+ [cytosol]
   Genes: WP_072723343.1

7. Cadmium transport out via ABC system, EC 3.6.3.46
   ATP [cytosol] + Cadmium [cytosol] + H2O [cytosol] -> ADP [cytosol] + H+ [cytosol] + Phosphate [cytosol] + Cadmium [extracellular space]
   Genes: WP_072725786.1

8. Copper export via ATPase, EC 3.6.3.4
   ATP [cytosol] + Cu2+ [cytosol] + H2O [cytosol] -> ADP [cytosol] + H+ [cytosol] + Phosphate [cytosol] + Cu2+ [extracellular space]
   Genes: WP_072723124.1

9. Cytidine transport in via proton symport
   Cytidine [extracellular space] + H+ [extracellular space] -> Cytidine [cytosol] + H+ [cytosol]
   Genes: WP_072726015.1

10. D-alanine transport via proton symport
   D-Alanine [extracellular space] + H+ [extracellular space] <-> D-Alanine [cytosol] + H+ [cytosol]
   Genes: WP_072723275.1 or WP_072724307.1

11. Dodecanoate transport via proton symport
   Dodecanoate (n-C12:0) [periplasm] + H+ [periplasm] -> Dodecanoate (n-C12:0) [cytosol] + H+ [cytosol]

12. Dextrin transport in via proton symport
   H+ [extracellular space] + Dextrin [extracellular space] -> H+ [cytosol] + Dextrin [cytosol]

13. Dihydroxyacetone transport via facilitated diffusion
   Dihydroxyacetone [extracellular space] <-> Dihydroxyacetone [cytosol]

14. Dipeptide transport via ABC system  cgly
   ATP [cytosol] + H2O [cytosol] + Cys-Gly [extracellular space] -> ADP [cytosol] + Cys-Gly [cytosol] + H+ [cytosol] + Phosphate [cytosol]
   Genes: WP_072725004.1 and WP_072725008.1 and WP_072725010.1 and WP_072725012.1

15. Iron (II) transport via ABC system
   ATP [cytosol] + H2O [cytosol] + Fe2+ [extracellular space] -> ADP [cytosol] + Fe2+ [cytosol] + H+ [cytosol] + Phosphate [cytosol]
   Genes: WP_072722850.1 or WP_072724298.1 or (WP_072724298.1 and WP_072724300.1)

16. Formate transport in via proton symport
   Formate [extracellular space] + H+ [extracellular space] -> Formate [cytosol] + H+ [cytosol]
   Genes: WP_072724456.1

17. Galactitol transport via PEP:Pyr PTS
   Phosphoenolpyruvate [cytosol] + Galactitol [extracellular space] -> Galactitol 1-phosphate [cytosol] + Pyruvate [cytosol]

18. D-glucosamine transport via PEP:Pyr PTS
   Phosphoenolpyruvate [cytosol] + D-Glucosamine [extracellular space] -> D-Glucosamine 6-phosphate [cytosol] + Pyruvate [cytosol]
   Genes: WP_072723429.1 and WP_072724120.1 and WP_072724122.1

19. D-glucose transport via PEP:Pyr PTS
   Phosphoenolpyruvate [cytosol] + D-Glucose [extracellular space] -> D-Glucose 6-phosphate [cytosol] + Pyruvate [cytosol]
   Genes: WP_072723366.1 and WP_072724120.1 and WP_072724122.1

20. L glutamate transport via proton symport  reversible
   L-Glutamate [extracellular space] + H+ [extracellular space] <-> L-Glutamate [cytosol] + H+ [cytosol]
   Genes: WP_072723343.1 or WP_072725330.1

21. Na+/glutamate symport
   L-Glutamate [extracellular space] + Sodium [extracellular space] -> L-Glutamate [cytosol] + Sodium [cytosol]
   Genes: WP_072723343.1 or WP_072725330.1

22. Glycerol 3 phosphate transport in via proton symport
   Glycerol 3-phosphate [extracellular space] + H+ [extracellular space] -> Glycerol 3-phosphate [cytosol] + H+ [cytosol]
   Genes: WP_072723219.1

23. Glycine betaine transport via proton symport, reversible
   Glycine betaine [extracellular space] + H+ [extracellular space] <-> Glycine betaine [cytosol] + H+ [cytosol]
   Genes: WP_072725661.1

24. Hexadecanoate transport via proton symport
   H+ [periplasm] + Hexadecanoate (n-C16:0) [periplasm] -> H+ [cytosol] + Hexadecanoate (n-C16:0) [cytosol]
   Genes: WP_072724747.1

25. L histidine reversible transport via proton symport
   H+ [extracellular space] + L-Histidine [extracellular space] <-> H+ [cytosol] + L-Histidine [cytosol]

26. Ydroxyphenylacetate transport in via proton symporter
   H+ [extracellular space] + 4-Hydroxyphenylacetate [extracellular space] <-> H+ [cytosol] + 4-Hydroxyphenylacetate [cytosol]

27. L isoleucine reversible transport via proton symport
   H+ [extracellular space] + L-Isoleucine [extracellular space] <-> H+ [cytosol] + L-Isoleucine [cytosol]
   Genes: WP_072723102.1

28. Inositol transport in via proton symport
   H+ [extracellular space] + Myo-Inositol [extracellular space] <-> H+ [cytosol] + Myo-Inositol [cytosol]

29. L leucine reversible transport via proton symport
   H+ [extracellular space] + L-Leucine [extracellular space] <-> H+ [cytosol] + L-Leucine [cytosol]
   Genes: WP_072723102.1

30. Malate HNa lactate antiporter
   L-Lactate [cytosol] + Sodium [cytosol] + 2 H+ [extracellular space] + L-Malate [extracellular space] -> 2 H+ [cytosol] + L-Malate [cytosol] + L-Lactate [extracellular space] + Sodium [extracellular space]
   Genes: WP_072725099.1

31. MALTHPabc
   ATP [cytosol] + H2O [cytosol] + Maltoheptaose [extracellular space] -> ADP [cytosol] + H+ [cytosol] + Maltoheptaose [cytosol] + Phosphate [cytosol]

32. L-methionine transport via ABC system
   ATP [cytosol] + H2O [cytosol] + L-Methionine [extracellular space] -> ADP [cytosol] + H+ [cytosol] + L-Methionine [cytosol] + Phosphate [cytosol]

33. Magnesium transport in/out via permease (no H+)
   Magnesium [extracellular space] -> Magnesium [cytosol]
   Genes: WP_072722952.1

34. Manganese transport via ABC system, EC 3.6.3.35
   ATP [cytosol] + H2O [cytosol] + Mn2+ [extracellular space] -> ADP [cytosol] + H+ [cytosol] + Mn2+ [cytosol] + Phosphate [cytosol]
   Genes: WP_072722962.1 and WP_072722963.1

35. Sodium proton antiporter (H:NA is 2)
   Sodium [cytosol] + 2 H+ [extracellular space] -> 2 H+ [cytosol] + Sodium [extracellular space]
   Genes: WP_072724277.1 and WP_072724373.1

36. Nickel transport via ABC system, EC 3.6.3.24
   ATP [cytosol] + H2O [cytosol] + Nickel [extracellular space] -> ADP [cytosol] + H+ [cytosol] + Nickel [cytosol] + Phosphate [cytosol]

37. Nitrite transport in via proton symport, reversible
   H+ [extracellular space] + Nitrite [extracellular space] <-> H+ [cytosol] + Nitrite [cytosol]

38. O-antigen unit (O5) translocase
   H+ [periplasm] + Undecaprenyl diphosphate galactose-rhamnose-mannose-abequose-acetyl [cytosol] -> H+ [cytosol] + Undecaprenyl diphosphate galactose-rhamnose-mannose-abequose-acetyl [periplasm]

39. O-antigen unit (O5) translocase
   Undecaprenyl diphosphate galactose-rhamnose-mannose-abequose-acetyl [periplasm] -> Undecaprenyl diphosphate galactose-rhamnose-mannose-abequose-acetyl [extracellular space]

40. Octadecanoate transport via proton symport
   H+ [periplasm] + Octadecanoate (n-C18:0) [periplasm] -> H+ [cytosol] + Octadecanoate (n-C18:0) [cytosol]

41. Octadecenoate transport via proton symport
   H+ [periplasm] + Octadecenoate (n-C18:1) [periplasm] -> H+ [cytosol] + Octadecenoate (n-C18:1) [cytosol]

42. Pdima translocase
   Phthiocerol dimycocerosate A (Mtb) [cytosol] -> Phthiocerol dimycocerosate A (Mtb) [extracellular space]

43. Phosphate transport via ABC system, EC 3.6.3.27
   ATP [cytosol] + H2O [cytosol] + Phosphate [extracellular space] -> ADP [cytosol] + H+ [cytosol] + 2 Phosphate [cytosol]
   Genes: WP_072723334.1

44. Phosphate transport in/out via three Na+ symporter
   3 Sodium [extracellular space] + Phosphate [extracellular space] -> 3 Sodium [cytosol] + Phosphate [cytosol]
   Genes: WP_072725179.1

45. Riboflavin transport in via proton symport
   H+ [extracellular space] + Riboflavin [extracellular space] -> H+ [cytosol] + Riboflavin [cytosol]
   Genes: WP_072725539.1

46. Ferredoxin:NAD oxidoreductase ( 2 protons traslocation)
   3 H+ [cytosol] + NAD+ [cytosol] + Ferredoxin (reduced form 4:2) [cytosol] -> NADH [cytosol] + 2 H+ [extracellular space] + Ferredoxin (oxidized form 4:2) [cytosol]
   Genes: WP_072723208.1 and WP_072723209.1 and WP_072723210.1 and WP_072723211.1 and WP_072723212.1 and WP_072723213.1

47. Sulfur diffusion
   Sulfur [extracellular space] <-> Sulfur [cytosol]
   Genes: none (spontaneous)

48. Sucrose transport via PEP:Pyr PTS
   Phosphoenolpyruvate [cytosol] + Sucrose [extracellular space] -> Pyruvate [cytosol] + Sucrose 6-phosphate [cytosol]

49. Thymidine transport in via proton symport
   H+ [extracellular space] + Thymidine [extracellular space] -> H+ [cytosol] + Thymidine [cytosol]
   Genes: WP_072726015.1

50. L threonine reversible transport via proton symport
   H+ [extracellular space] + L-Threonine [extracellular space] <-> H+ [cytosol] + L-Threonine [cytosol]
   Genes: WP_072724204.1

51. Trehalose transport via PEP:Pyr PTS, EC 2.7.1.69
   Phosphoenolpyruvate [cytosol] + Trehalose [extracellular space] -> Pyruvate [cytosol] + Alpha,alpha'-Trehalose 6-phosphate [cytosol]

52. L tryptophan reversible transport via proton symport
   H+ [extracellular space] + L-Tryptophan [extracellular space] <-> H+ [cytosol] + L-Tryptophan [cytosol]
   Genes: WP_072723756.1

53. Tetradecanoate transport via proton symport
   H+ [periplasm] + Tetradecanoate (n-C14:0) [periplasm] -> H+ [cytosol] + Tetradecanoate (n-C14:0) [cytosol]

54. L valine reversible transport via proton symport
   H+ [extracellular space] + L-Valine [extracellular space] <-> H+ [cytosol] + L-Valine [cytosol]
   Genes: WP_072723102.1

55. Zinc transport via ABC system, EC 3.6.3.5
   ATP [cytosol] + H2O [cytosol] + Zinc [extracellular space] -> ADP [cytosol] + H+ [cytosol] + Phosphate [cytosol] + Zinc [cytosol]
   Genes: WP_072722962.1 and WP_072722963.1

56. Cobalt transport via ABC system
   ATP [cytosol] + H2O [cytosol] + Co2+ [extracellular space] -> ADP [cytosol] + Co2+ [cytosol] + H+ [cytosol] + Phosphate [cytosol]
   Genes: WP_072726023.1 and WP_072726025.1 and WP_072726027.1

57. Cobalt (Co+2) transport via diffusion (extracellular to cytoplasm)
   Co2+ [cytosol] <-> Co2+ [extracellular space]

Genes: WP_072723434.1, WP_072724120.1, WP_072724122.1, WP_072723343.1, WP_072725786.1, WP_072726023.1, WP_072726025.1, WP_072726027.1, WP_072723124.1, WP_072726015.1, WP_072723275.1, WP_072724307.1, WP_072725004.1, WP_072725008.1, WP_072725010.1, WP_072725012.1, WP_072722850.1, WP_072724298.1, WP_072724300.1, WP_072724456.1, WP_072723429.1, WP_072723366.1, WP_072725330.1, WP_072723219.1, WP_072725661.1, WP_072724747.1, WP_072723102.1, WP_072725099.1, WP_072722952.1, WP_072722962.1, WP_072722963.1, WP_072724277.1, WP_072724373.1, WP_072723334.1, WP_072725179.1, WP_072725539.1, WP_072723208.1, WP_072723209.1, WP_072723210.1, WP_072723211.1, WP_072723212.1, WP_072723213.1, WP_072724204.1, WP_072723756.1